# Cagra.4538s0003 targets

Organism: Capsella grandiflora
Source: PlantRegMap
Method: promoter motif matches that lie in conserved elements or pass the FunTFBS conservation filter

Targets with a functional binding site (FunTFBS) (87):
Cagra.13768s0005, Cagra.4095s0002, Cagra.1884s0004, Cagra.0753s0026, Cagra.7242s0005, Cagra.0402s0066, Cagra.4031s0028, Cagra.0578s0010, Cagra.0629s0005, Cagra.2564s0032, Cagra.1383s0024, Cagra.1189s0054, Cagra.2418s0022, Cagra.0402s0065, Cagra.1226s0094, Cagra.0096s0066, Cagra.4091s0026, Cagra.1398s0041, Cagra.13596s0003, Cagra.0068s0011, Cagra.15822s0003, Cagra.2460s0036, Cagra.4290s0023, Cagra.3834s0002, Cagra.9217s0023,
Cagra.9017s0010, Cagra.0084s0066, Cagra.4354s0029, Cagra.1225s0078, Cagra.2471s0049, Cagra.0301s0050, Cagra.0104s0016, Cagra.0551s0055, Cagra.6197s0021, Cagra.0753s0027, Cagra.1105s0003, Cagra.6011s0017, Cagra.1365s0040, Cagra.0503s0002, Cagra.4909s0029, Cagra.1952s0019, Cagra.5118s0038, Cagra.2007s0035, Cagra.1225s0071, Cagra.8996s0002, Cagra.12385s0012, Cagra.0133s0009, Cagra.2920s0005, Cagra.4396s0062, Cagra.2637s0002,
Cagra.5641s0020, Cagra.3706s0005, Cagra.3775s0001, Cagra.1968s0122, Cagra.0068s0010, Cagra.3745s0002, Cagra.9501s0010, Cagra.0650s0006, Cagra.0690s0031, Cagra.5163s0009, Cagra.1261s0003, Cagra.1136s0006, Cagra.4354s0028, Cagra.0167s0006, Cagra.0897s0041, Cagra.13596s0002, Cagra.5414s0055, Cagra.0342s0029, Cagra.1725s0073, Cagra.8874s0002, Cagra.1671s0174, Cagra.1671s0340, Cagra.3501s0011, Cagra.0736s0016, Cagra.0751s0014,
Cagra.0003s0025, Cagra.1968s0140, Cagra.1961s0016, Cagra.0779s0004, Cagra.0551s0039, Cagra.1655s0016, Cagra.0248s0021, Cagra.16111s0008, Cagra.2637s0013, Cagra.2637s0012, Cagra.2007s0032, Cagra.0891s0055

Targets with a motif in a conserved element (340):
Cagra.0007s0053, Cagra.0026s0056, Cagra.0027s0015, Cagra.0043s0022, Cagra.0050s0021, Cagra.0050s0069, Cagra.0050s0096, Cagra.0050s0109, Cagra.0050s0110, Cagra.0050s0115, Cagra.0050s0116, Cagra.0053s0006, Cagra.0056s0002, Cagra.0056s0017, Cagra.0083s0004, Cagra.0084s0031, Cagra.0084s0049, Cagra.0084s0091, Cagra.0094s0015, Cagra.0096s0060, Cagra.0114s0067, Cagra.0133s0019, Cagra.0147s0034, Cagra.0147s0052, Cagra.0154s0023,
Cagra.0167s0012, Cagra.0179s0029, Cagra.0210s0013, Cagra.0228s0030, Cagra.0228s0056, Cagra.0239s0048, Cagra.0244s0004, Cagra.0248s0008, Cagra.0263s0018, Cagra.0277s0004, Cagra.0288s0010, Cagra.0316s0034, Cagra.0338s0022, Cagra.0342s0035, Cagra.0342s0037, Cagra.0352s0014, Cagra.0380s0007, Cagra.0380s0008, Cagra.0380s0050, Cagra.0402s0052, Cagra.0430s0008, Cagra.0447s0009, Cagra.0450s0001, Cagra.0483s0070, Cagra.0483s0091,
Cagra.0537s0008, Cagra.0541s0002, Cagra.0549s0002, Cagra.0558s0003, Cagra.0562s0017, Cagra.0568s0025, Cagra.0568s0026, Cagra.0568s0111, Cagra.0578s0014, Cagra.0578s0074, Cagra.0578s0075, Cagra.0578s0076, Cagra.0596s0029, Cagra.0596s0057, Cagra.0605s0061, Cagra.0609s0004, Cagra.0635s0016, Cagra.0649s0003, Cagra.0650s0010, Cagra.0664s0057, Cagra.0666s0031, Cagra.0666s0034, Cagra.0686s0012, Cagra.0698s0013, Cagra.0698s0024,
Cagra.0701s0010, Cagra.0712s0028, Cagra.0712s0029, Cagra.0736s0021, Cagra.0753s0041, Cagra.0779s0012, Cagra.0779s0016, Cagra.0799s0055, Cagra.0808s0010, Cagra.0812s0004, Cagra.0812s0005, Cagra.0824s0049, Cagra.0844s0008, Cagra.0844s0037, Cagra.0876s0018, Cagra.0891s0012, Cagra.0891s0047, Cagra.0891s0057, Cagra.0891s0069, Cagra.0891s0071, Cagra.0891s0095, Cagra.0891s0099, Cagra.0897s0003, Cagra.0897s0073, Cagra.0914s0002,
Cagra.0922s0011, Cagra.0925s0043, Cagra.0926s0092, Cagra.0926s0123, Cagra.0926s0124, Cagra.0946s0032, Cagra.0946s0033, Cagra.0951s0002, Cagra.0993s0002, Cagra.0993s0060, Cagra.0993s0118, Cagra.10304s0012, Cagra.1036s0047, Cagra.10399s0003, Cagra.10427s0014, Cagra.1043s0012, Cagra.1043s0013, Cagra.1043s0021, Cagra.1080s0015, Cagra.10957s0003, Cagra.1111s0035, Cagra.1150s0024, Cagra.11546s0009, Cagra.1157s0003, Cagra.1157s0032,
Cagra.1158s0005, Cagra.11928s0001, Cagra.1202s0007, Cagra.1225s0034, Cagra.1225s0124, Cagra.1226s0049, Cagra.1226s0083, Cagra.1226s0086, Cagra.1226s0108, Cagra.12385s0006, Cagra.1268s0022, Cagra.1268s0044, Cagra.13498s0001, Cagra.1361s0021, Cagra.1365s0083, Cagra.1365s0126, Cagra.1365s0127, Cagra.1372s0034, Cagra.1383s0060, Cagra.1427s0002, Cagra.1433s0005, Cagra.1451s0009, Cagra.1504s0006, Cagra.1508s0049, Cagra.1508s0141,
Cagra.1508s0154, Cagra.15542s0002, Cagra.1561s0014, Cagra.1597s0018, Cagra.1613s0011, Cagra.1629s0035, Cagra.1629s0066, Cagra.1629s0080, Cagra.1632s0007, Cagra.1632s0012, Cagra.1632s0013, Cagra.1637s0011, Cagra.1642s0016, Cagra.1642s0026, Cagra.1642s0029, Cagra.1642s0033, Cagra.1642s0053, Cagra.1642s0054, Cagra.1642s0078, Cagra.1671s0019, Cagra.1671s0020, Cagra.1671s0027, Cagra.1671s0086, Cagra.1671s0139, Cagra.1671s0164,
Cagra.1671s0183, Cagra.1671s0209, Cagra.1671s0210, Cagra.1671s0248, Cagra.1671s0295, Cagra.1671s0305, Cagra.1671s0306, Cagra.1671s0338, Cagra.1671s0339, Cagra.1671s0383, Cagra.1671s0406, Cagra.1695s0028, Cagra.1695s0031, Cagra.1718s0009, Cagra.1731s0004, Cagra.1735s0007, Cagra.17390s0002, Cagra.1757s0017, Cagra.1757s0018, Cagra.1772s0021, Cagra.1772s0032, Cagra.1822s0007, Cagra.1822s0015, Cagra.1822s0016, Cagra.1822s0091,
Cagra.1838s0003, Cagra.1838s0045, Cagra.1841s0001, Cagra.1850s0007, Cagra.1850s0013, Cagra.1850s0020, Cagra.1889s0014, Cagra.1914s0014, Cagra.1917s0015, Cagra.1917s0016, Cagra.1952s0026, Cagra.1961s0002, Cagra.1961s0027, Cagra.1968s0032, Cagra.1968s0090, Cagra.1968s0141, Cagra.2007s0034, Cagra.2097s0023, Cagra.2098s0022, Cagra.2104s0022, Cagra.2117s0038, Cagra.2175s0001, Cagra.2179s0019, Cagra.21839s0004, Cagra.2197s0018,
Cagra.2197s0038, Cagra.2231s0016, Cagra.2231s0017, Cagra.2235s0039, Cagra.2238s0042, Cagra.2238s0092, Cagra.2238s0101, Cagra.2240s0047, Cagra.2243s0003, Cagra.2306s0035, Cagra.2315s0006, Cagra.2315s0012, Cagra.2350s0010, Cagra.2350s0053, Cagra.2350s0065, Cagra.2350s0096, Cagra.2364s0001, Cagra.2407s0005, Cagra.2471s0055, Cagra.2493s0002, Cagra.2495s0009, Cagra.2507s0001, Cagra.2519s0042, Cagra.2552s0006, Cagra.2564s0003,
Cagra.2623s0008, Cagra.2623s0009, Cagra.2636s0004, Cagra.2636s0029, Cagra.2675s0005, Cagra.27134s0001, Cagra.2771s0006, Cagra.2774s0015, Cagra.2776s0020, Cagra.2848s0090, Cagra.2905s0005, Cagra.2935s0008, Cagra.2991s0032, Cagra.3060s0004, Cagra.3109s0002, Cagra.3145s0005, Cagra.3166s0007, Cagra.3262s0020, Cagra.3285s0006, Cagra.3325s0012, Cagra.3356s0003, Cagra.3356s0048, Cagra.3356s0073, Cagra.3364s0006, Cagra.3501s0036,
Cagra.3501s0173, Cagra.3517s0019, Cagra.3519s0016, Cagra.3527s0021, Cagra.3542s0005, Cagra.3706s0011, Cagra.3745s0008, Cagra.3756s0007, Cagra.3782s0012, Cagra.3784s0003, Cagra.3930s0008, Cagra.3957s0005, Cagra.4003s0043, Cagra.4006s0031, Cagra.4006s0039, Cagra.4031s0025, Cagra.4031s0043, Cagra.4031s0045, Cagra.4093s0007, Cagra.4093s0017, Cagra.4138s0010, Cagra.4190s0013, Cagra.4205s0016, Cagra.4222s0009, Cagra.4239s0001,
Cagra.4247s0004, Cagra.4290s0005, Cagra.4306s0007, Cagra.4395s0022, Cagra.4395s0132, Cagra.4395s0176, Cagra.4396s0074, Cagra.4456s0013, Cagra.4669s0003, Cagra.4694s0009, Cagra.4909s0048, Cagra.5146s0005, Cagra.5222s0001, Cagra.5392s0004, Cagra.5414s0041, Cagra.5414s0049, Cagra.5575s0009, Cagra.5627s0006, Cagra.5647s0048, Cagra.6197s0003, Cagra.6254s0017, Cagra.6420s0003, Cagra.6420s0006, Cagra.6622s0003, Cagra.6745s0014,
Cagra.6748s0009, Cagra.6777s0001, Cagra.6845s0031, Cagra.6942s0038, Cagra.7254s0010, Cagra.7254s0011, Cagra.7354s0006, Cagra.7393s0005, Cagra.7654s0007, Cagra.8287s0007, Cagra.8320s0002, Cagra.8641s0006, Cagra.8874s0006, Cagra.9457s0004, Cagra.9785s0002
